Biotin biosynthesis in Coraliomargarita akajimensis DSM 45221

Genome GCF_000025905.1 (Verrucomicrobiota); 7 of 8 orthologous groups present.

- UbiE, Ubiquinone/menaquinone biosynthesis C-methylase UbiE/MenG (COG2226): CAKA_RS00025 (WP_041744728.1, 234 aa), CAKA_RS04405 (WP_013042651.1, 244 aa), CAKA_RS05430 (WP_013042860.1, 251 aa), CAKA_RS06790 (WP_013043117.1, 310 aa), CAKA_RS08505 (WP_013043457.1, 201 aa), CAKA_RS10915 (WP_013043936.1, 183 aa), CAKA_RS11930 (WP_169305350.1, 563 aa)
- CypX, Cytochrome P450 (COG2124; EC 1.14.14.46): CAKA_RS04355 (WP_013042639.1, 382 aa)
- BioF, 7-keto-8-aminopelargonate synthetase (COG0156; EC 2.3.1.47): CAKA_RS15785 (WP_013042514.1, 597 aa)
- BioA, Adenosylmethionine-8-amino-7-oxononanoate aminotransferase (COG0161; EC 2.6.1.62): CAKA_RS03705 (WP_013042512.1, 486 aa)
- BioD, Dethiobiotin synthetase (COG0132; EC 6.3.3.3): CAKA_RS15785 (WP_013042514.1, 597 aa)
- BioB, Biotin synthase (COG0502; EC 2.8.1.6): CAKA_RS03710 (WP_013042513.1, 337 aa)
- BirA2, Biotin-protein ligase (COG0340; EC 6.3.4.15): CAKA_RS10500 (WP_013043855.1, 342 aa)
Not found in this genome: BioW (COG1424)
